# RNA biosynthesis > transcriptional regulation > transcription factor (BSD)

Organism: Oryza sativa ssp. indica
Source: MapMan bin assignment (PLAZA 5.0)

Genes assigned to this bin (9):
OsR498G0100640100.01 OsR498G0102055900.01 OsR498G0204688500.01 OsR498G0306986400.01 OsR498G0409432900.01 OsR498G0511162300.01 OsR498G0611710800.01 OsR498G0714863900.01 OsR498G1120348600.01

Identifier: 15.5.33
Parent bin: RNA biosynthesis > transcriptional regulation
